GMP biosynthesis in Kozakia baliensis

Class: Purine metabolism. Proteins placed by automatic annotation (unreviewed entries).

Sub-pathway: GMP from XMP (L-Gln route)
Step 1 of 1: GMP synthase (glutamine-hydrolyzing) (EC 6.3.5.2). Genes: guaA (A0U89_04145, A0A1D8US42)
  XMP + L-glutamine + ATP + H2O = GMP + L-glutamate + AMP + diphosphate + 2 H(+) [RHEA:11680]
